MapMan bin: Multi-process regulation > circadian clock system > evening element regulation > clock factor (REVEILLE)
Species: Durio zibethinus
Database: MapMan bin assignment (PLAZA 5.0)
Identifier: 27.1.6.2
Parent bin: Multi-process regulation > circadian clock system > evening element regulation

Genes assigned to this bin (4):
Duzib068G0366, Duzib093G2183, Duzib138G0231, Duzib205G0146
